Urea degradation in Aspergillus ibericus CBS 121593

Class: Nitrogen metabolism. Proteins placed by automatic annotation (unreviewed entries).

Sub-pathway: CO(2) and NH(3) from urea (urease route)
Step 1 of 1: urease (EC 3.5.1.5). Genes: BO80DRAFT_408081 (A0A395GZG5)
  urea + 2 H2O + H(+) = hydrogencarbonate + 2 NH4(+) [RHEA:20557]
